Erythritol degradation in Swaminathania salitolerans

Class: Carbohydrate metabolism. Proteins placed by automatic annotation (unreviewed entries).

Member: L-erythrulose-1-phosphate isomerase (EC 5.3.1.33). Genes: tpiA (SSA02_12100, A0A511BNY3)
  L-erythrulose 1-phosphate = D-erythrulose 4-phosphate [RHEA:49588]
